Pathway: Amoebiasis - Pteropus alecto (black flying fox)
KEGG pathway pale05146
Organism: Pteropus alecto (black flying fox) (Eukaryotes > Animals > Mammals > Chiroptera)
Derived from the reference map by orthology, which does not show that the pathway is active here.
Class: Human Diseases > Infectious disease: parasitic

## Interactions and regulation (reference wiring, genes placed by orthology)
  HSPB1 indirectly inhibits NFKB1/RELA.
  GNA11 group (GNA11, GNA14, GNA15, 102877919 [GNAQ]) indirectly activates PLCB3 group (PLCB3, PLCB4, PLCB1, PLCB2).
  PLCB3 group activates PRKCA/PRKCB/PRKCG via Diacylglycerol.
  GNAL/102884106 [GNAS]/102889764 [GNAS] indirectly activates ADCY1.
  IL1B activates IL1R1/IL1R2.
  IL1R1/IL1R2 indirectly activates NFKB1/RELA.
  The complex of CD14 + TLR2/TLR4 indirectly activates NFKB1/RELA.
  ITGB2/ITGAM activates PIK3R1 group (PIK3R1, PIK3R2, PIK3CB, PIK3CA, PIK3CD, 102891637 [PIK3R1_2_3]).
  PIK3R1 group indirectly activates Hydrogen peroxide.
  PRDX1 inhibits Hydrogen peroxide.
  SERPINB10/102897439 [SERPINB] inhibits 102887729 [CTSG]/102891138 [CTSG].

## Genes
  PIK3CB (102880320): phosphatidylinositol 4,5-bisphosphate 3-kinase catalytic subunit beta isoform [K00922; EC 2.7.1.153]
  PIK3CA (102889227): phosphatidylinositol 4,5-bisphosphate 3-kinase catalytic subunit alpha isoform [K00922; EC 2.7.1.153]
  PIK3CD (102889576): LOW QUALITY PROTEIN: phosphatidylinositol 4,5-bisphosphate 3-kinase catalytic subunit delta isoform [K00922; EC 2.7.1.153]
  102887729: cathepsin G [K01319; EC 3.4.21.20]
  102891138: cathepsin G-like [K01319; EC 3.4.21.20]
  ARG2 (102885757): arginase-2, mitochondrial isoform X1 [K01476; EC 3.5.3.1]
  ARG1 (102897985): arginase-1 [K01476; EC 3.5.3.1]
  CASP3 (102897289): caspase-3 [K02187; EC 3.4.22.56]
  NFKB1 (102880692): nuclear factor NF-kappa-B p105 subunit isoform X1 [K02580]
  PIK3R1 (102879163): phosphatidylinositol 3-kinase regulatory subunit alpha isoform X1 [K02649]
  PIK3R2 (102879453): phosphatidylinositol 3-kinase regulatory subunit beta [K02649]
  102891637: phosphoinositide-3-kinase regulatory subunit alpha/beta/delta [K02649]
  PRKCA (102887078): protein kinase C alpha type [K02677; EC 2.7.11.13]
  TNF (102887632): tumor necrosis factor [K03156]
  C8A (102894085): complement component C8 alpha chain [K03997]
  C8B (102894338): complement component C8 beta chain [K03998]
  C8G (102892200): complement component C8 gamma chain isoform X3 [K03999]
  C9 (102890182): complement component C9 [K04000]
  PRKACB (102877853): cAMP-dependent protein kinase catalytic subunit beta isoform X1 [K04345; EC 2.7.11.11]
  PRKACA (102886679): cAMP-dependent protein kinase catalytic subunit alpha [K04345; EC 2.7.11.11]
  IL1R1 (102884439): interleukin-1 receptor type 1 isoform X1 [K04386]
  IL1R2 (102884188): interleukin-1 receptor type 2 [K04387]
  CD14 (102885041): monocyte differentiation antigen CD14 [K04391]
  HSPB1 (102895169): heat shock protein beta-1 [K04455]
  IL1B (102893238): interleukin-1 beta [K04519]
  102884106: neuroendocrine secretory protein 55-like [K04632]
  102889764: guanine nucleotide-binding protein G(s) subunit alpha isoforms XLas [K04632]
  GNAL (102886226): guanine nucleotide-binding protein G(olf) subunit alpha isoform X1 [K04633]
  102877919: guanine nucleotide-binding protein G(q) subunit alpha [K04634]
  GNA11 (102888619): guanine nucleotide-binding protein subunit alpha-11 [K04635]
  GNA14 (102899020): guanine nucleotide-binding protein subunit alpha-14 [K04636]
  GNA15 (102888860): guanine nucleotide-binding protein subunit alpha-15 [K04637]
  IFNG (102882436): interferon gamma precursor [K04687]
  RELA (102878395): transcription factor p65 [K04735]
  IL6 (102895746): interleukin-6 [K05405]
  IL12A (102887571): interleukin-12 subunit alpha [K05406]
  IL12B (102884214): interleukin-12 subunit beta [K05425]
  CSF2 (102893042): granulocyte-macrophage colony-stimulating factor [K05427]
  IL10 (102887289): interleukin-10 [K05443]
  102886142: C-X-C motif chemokine 1/2/3 [K05505]
  102886385: C-X-C motif chemokine 1/2/3 [K05505]
  102893266: C-X-C motif chemokine 1/2/3 [K05505]
  LAMC1 (102885413): laminin subunit gamma-1 [K05635]
  LAMB1 (102881611): laminin subunit beta-1 isoform X1 [K05636]
  LAMA1 (102884860): laminin subunit alpha-1 isoform X1 [K05637]
  LAMA2 (102894718): laminin subunit alpha-2 isoform X1 [K05637]
  ACTN4 (102884236): alpha-actinin-4 isoform X1 [K05699]
  ACTN1 (102887929): alpha-actinin-1 isoform X2 [K05699]
  VCL (102879421): vinculin isoform X1 [K05700]
  FN1 (102891509): fibronectin isoform X1 [K05717]
  PTK2 (102898998): focal adhesion kinase 1 [K05725; EC 2.7.10.2]
  PLCB3 (102879238): 1-phosphatidylinositol 4,5-bisphosphate phosphodiesterase beta-3 [K05858; EC 3.1.4.11]
  PLCB4 (102885207): 1-phosphatidylinositol 4,5-bisphosphate phosphodiesterase beta-4 isoform X1 [K05858; EC 3.1.4.11]
  PLCB1 (102885781): 1-phosphatidylinositol 4,5-bisphosphate phosphodiesterase beta-1 [K05858; EC 3.1.4.11]
  PLCB2 (102885953): 1-phosphatidylinositol 4,5-bisphosphate phosphodiesterase beta-2 [K05858; EC 3.1.4.11]
  COL1A2 (102878069): LOW QUALITY PROTEIN: collagen alpha-2(I) chain [K06236]
  COL1A1 (102886463): collagen alpha-1(I) chain [K06236]
  COL4A3 (102879139): LOW QUALITY PROTEIN: collagen alpha-3(IV) chain [K06237]
  COL4A4 (102879385): collagen alpha-4(IV) chain [K06237]
  COL4A5 (102891781): collagen alpha-5(IV) chain isoform X1 [K06237]
  COL4A6 (102895248): collagen alpha-6(IV) chain [K06237]
  COL4A2 (102898083): collagen alpha-2(IV) chain [K06237]
  COL4A1 (102898331): LOW QUALITY PROTEIN: collagen alpha-1(IV) chain [K06237]
  LAMA5 (102892706): laminin subunit alpha-5 [K06240]
  LAMA3 (102897225): laminin subunit alpha-3 isoform X6 [K06240]
  LAMA4 (102877962): laminin subunit alpha-4 [K06241]
  LAMB2 (102889392): laminin subunit beta-2 isoform X1 [K06243]
  LAMB3 (102896504): laminin subunit beta-3 [K06244]
  LAMB4 (102896150): laminin subunit beta-4 [K06245]
  LAMC2 (102892078): laminin subunit gamma-2 [K06246]
  LAMC3 (102881476): laminin subunit gamma-3 [K06247]
  102893768: T-cell surface glycoprotein CD1a isoform X1 [K06448]
  ITGAM (102889241): integrin alpha-M [K06461]
  ITGB2 (102896231): integrin beta-2 [K06464]
  102892050: immunoglobulin heavy chain [K06856]
  RAB5A (102896851): ras-related protein Rab-5A [K07887]
  RAB5B (102894382): ras-related protein Rab-5B [K07888]
  RAB5C (102885637): ras-related protein Rab-5C [K07889]
  RAB7A (102898488): ras-related protein Rab-7a [K07897; EC 3.6.5.2]
  RAB7B (102890609): ras-related protein Rab-7b [K07898]
  ADCY1 (102887497): adenylate cyclase type 1 [K08041; EC 4.6.1.1]
  CXCL8 (102892534): interleukin-8 [K10030]
  TLR2 (102893057): toll-like receptor 2 precursor [K10159]
  TLR4 (102897365): toll-like receptor 4 precursor [K10160]
  MUC2 (102882303): mucin-2 [K10955]
  NOS2 (102878456): nitric oxide synthase, inducible [K13241; EC 1.14.13.39]
  PRDX1 (102889097): peroxiredoxin-1 [K13279; EC 1.11.1.24]
  TGFB1 (102884154): transforming growth factor beta-1 [K13375]
  TGFB2 (102881295): transforming growth factor beta-2 isoform X2 [K13376]
  TGFB3 (102893304): transforming growth factor beta-3 [K13377]
  102897439: serpin B [K13963]
  SERPINB10 (102898505): serpin B [K13963]
  PRKCB (102880663): protein kinase C beta type [K19662; EC 2.7.11.13]
  PRKCG (102888961): protein kinase C gamma type [K19663; EC 2.7.11.13]
  COL3A1 (102881843): LOW QUALITY PROTEIN: collagen alpha-1(III) chain [K19720]
